Organism: Saccharomyces cerevisiae S288C

Components:
YGR266W (Uncharacterized protein YGR266W, UniProt P53326)
PXR1 (Protein PXR1, UniProt P53335)

Evidence: machine learning method evidence used in automatic assertion (ECO:0008004)

Complex: Predicted complex PXR1-YGR266W
Complex Portal accession: CPX-27843